CTP biosynthesis via salvage pathway in Lacticaseibacillus saniviri JCM 17471 = DSM 24301

Class: Pyrimidine metabolism. Proteins placed by automatic annotation (unreviewed entries).

Sub-pathway: CTP from cytidine
Step 1 of 3: uridine/cytidine kinase (EC 2.7.1.48). Genes: udk (IV56_GL000820, A0A0R2MY49)
  uridine + ATP = UMP + ADP + H(+) [RHEA:16825]
  cytidine + ATP = CMP + ADP + H(+) [RHEA:24674]
